Gut microbiome atlas model msp_2006: Starch and sucrose metabolism
Organism: unclassified Ruminococcus (metagenomic species pangenome msp_2006)
12 reactions.
The model file names no subsystems; reactions are grouped by the subsystem or pathway that their identifiers have in BiGG, VMH, KEGG or MetaCyc, so a group may be only a fragment of its pathway.

- H2O + CELB -> 2 beta-D-Glucose in the cytosol. beta-D-Glucoside glucohydrolase (EC 3.2.1.21), no gene assigned.
- H2O + CELB -> 2 D-Glucose in the cytosol. 1,4-beta-D-Glucan glucohydrolase (EC 3.2.1.74, 3.2.1.21), no gene assigned.
- beta-D-Glucose 1-phosphate <-> beta-D-Glucose 6-phosphate in the cytosol. beta-D-Glucose 1-phosphate 1,6-phosphomutase (EC 5.4.2.6), no gene assigned.
- H+ + Sucrose + Protein N-pros-phosphohistidine -> 6-Phosphosucrose + Protein histidine in the cytosol. Protein-N(pai)-phosphohistidine:sugar N(pai)-phosphotransferase (EC 2.7.1.69), no gene assigned.
- H2O + 6-Phosphosucrose -> D-glucose-6-phosphate + D-Fructose in the cytosol. Sucrose 6-phosphate fructohydrolase (EC 3.2.1.26), no gene assigned.
- Phosphate + H+ + Starch <-> Glucose-1-phosphate + Amylose in the cytosol. 1,4-alpha-D-Glucan:orthophosphate alpha-D-glucosyltransferase (EC 2.4.1.1), no gene assigned.
- ATP + Glucose-1-phosphate <-> PPi + ADPglucose in the cytosol. ATP:alpha-D-glucose-1-phosphate adenyltransferase (EC 2.7.7.27), no gene assigned.
- H2O + Cyclomaltodextrin -> Maltodextrin in the cytosol. Cyclomaltodextrin dextrin-hydrolase (decyclizing) (EC 3.2.1.54), no gene assigned.
- H2O + D-Glucoside -> D-Glucose + ROH in the cytosol. D-Glucoside glucohydrolase (EC 3.2.1.21), no gene assigned.
- H+ + TRHL + Protein N-pros-phosphohistidine -> Trehalose 6-phosphate + Protein histidine in the cytosol. rxn11965 (EC 2.7.1.69), no gene assigned.
- Starch -> 4 D-Glucose + Maltose in the cytosol. 1,4-alpha-D-Glucan maltohydrolase (EC 3.2.1.2), no gene assigned.
- H+ + Maltose + Protein N-pros-phosphohistidine -> maltose-6-phosphate + Protein histidine in the cytosol. Protein-N(pai)-phosphohistidine:sugar N(pai)-phosphotransferase (EC 2.7.1.69), no gene assigned.